A KEGG organism pathway
Organism: Microbacterium schleiferi (Prokaryotes > Bacteria > Actinomycetota > Microbacterium)
Projected from a reference pathway through KEGG orthologs, so not all of it need apply to this organism.

Reactions
- 1D-myo-Inositol 3-phosphate => myo-Inositol. 1D-myo-Inositol 3-phosphate + H2O <=> myo-Inositol + Orthophosphate (R01187, EC 3.1.3.25). Catalysed by myo-inositol-1(or 4)-monophosphatase: IT882_12895.
- Inositol 1-phosphate => myo-Inositol. Inositol 1-phosphate + H2O <=> myo-Inositol + Orthophosphate (R01185, EC 3.1.3.25). Catalysed by myo-inositol-1(or 4)-monophosphatase: IT882_12895.
- 2,4,6/3,5-Pentahydroxycyclohexanone <=> 3D-3,5/4-Trihydroxycyclohexane-1,2-dione. 2,4,6/3,5-Pentahydroxycyclohexanone <=> 3D-3,5/4-Trihydroxycyclohexane-1,2-dione + H2O (R02782, EC 4.2.1.44). Catalysed by inosose dehydratase: IT882_02500.
- 3-Oxopropanoate => Acetyl-CoA. 3-Oxopropanoate + CoA + NAD+ <=> Acetyl-CoA + CO2 + NADH + H+ (R00705, EC 1.2.1.18, 1.2.1.27). Catalysed by malonate-semialdehyde dehydrogenase (acetylating) / methylmalonate-semialdehyde dehydrogenase: IT882_01380.
- 3-Oxopropanoate => Acetyl-CoA. 3-Oxopropanoate + CoA + NADP+ <=> Acetyl-CoA + CO2 + NADPH + H+ (R00706, EC 1.2.1.18). Catalysed by malonate-semialdehyde dehydrogenase (acetylating) / methylmalonate-semialdehyde dehydrogenase: IT882_01380.
- Glycerone phosphate => D-Glyceraldehyde 3-phosphate. D-Glyceraldehyde 3-phosphate <=> Glycerone phosphate (R01015, EC 5.3.1.1). Catalysed by triosephosphate isomerase (TIM): IT882_07065.
- myo-Inositol 4-phosphate => myo-Inositol. myo-Inositol 4-phosphate + H2O <=> myo-Inositol + Orthophosphate (R01186, EC 3.1.3.25). Catalysed by myo-inositol-1(or 4)-monophosphatase: IT882_12895.

The pathway described above: Inositol phosphate metabolism - Microbacterium schleiferi
KEGG pathway msf00562
Class: Metabolism > Carbohydrate metabolism
